Nitrate reduction (assimilation) in Micromonospora taraxaci

Class: Nitrogen metabolism. Proteins placed by automatic annotation (unreviewed entries).

Member: assimilatory sulfite reductase (ferredoxin) (EC 1.8.7.1). Genes: FHU34_111051 (A0A561VVT9)
  hydrogen sulfide + 6 oxidized [2Fe-2S]-[ferredoxin] + 3 H2O = sulfite + 6 reduced [2Fe-2S]-[ferredoxin] + 7 H(+) [RHEA:23132]
